# LOC103341442 targets

Organism: Prunus mume
Source: PlantRegMap
Method: promoter motif matches that lie in conserved elements or pass the FunTFBS conservation filter

Targets with a functional binding site (FunTFBS) (5):
LOC103318549, LOC103324101, LOC103337523, LOC103337816, LOC107880544

Targets with a motif in a conserved element (56):
LOC103319023, LOC103320108, LOC103320550, LOC103320761, LOC103321065, LOC103321096, LOC103321555, LOC103321829, LOC103323863, LOC103324836, LOC103324951, LOC103325419, LOC103326356, LOC103327795, LOC103327821, LOC103327855, LOC103329193, LOC103329639, LOC103329656, LOC103329700, LOC103329701, LOC103330797, LOC103330954, LOC103332332, LOC103332359,
LOC103332662, LOC103333120, LOC103333772, LOC103334336, LOC103334602, LOC103334927, LOC103336318, LOC103336723, LOC103336793, LOC103337593, LOC103337770, LOC103337835, LOC103338008, LOC103338548, LOC103338947, LOC103340442, LOC103340519, LOC103340690, LOC103341277, LOC103341560, LOC103341680, LOC103341697, LOC103342333, LOC103342769, LOC103343840,
LOC103344415, LOC103344659, LOC107880320, LOC107880787, LOC107881239, TRNAK-CUU

Product: transcription factor HHO3-like
